MapMan bin: Protein homeostasis > ubiquitin-proteasome system > ubiquitin-fold protein conjugation > Cullin-based ubiquitylation complexes > CUL3-BTB E3 ubiquitin ligase complexes > scaffold component CUL3
Species: Beta vulgaris
Database: MapMan bin assignment (PLAZA 5.0)
Identifier: 19.2.2.8.2.1
Parent bin: Protein homeostasis > ubiquitin-proteasome system > ubiquitin-fold protein conjugation > Cullin-based ubiquitylation complexes > CUL3-BTB E3 ubiquitin ligase complexes

Genes assigned to this bin (1):
- EL10Ac6g13189
